Pathway: Cysteine and methionine metabolism - Actinomyces marmotae
KEGG pathway amam00270
Organism: Actinomyces marmotae (Prokaryotes > Bacteria > Actinomycetota > Actinomyces)
The steps and any description are KEGG's general ones. This genome's genes are matched to them by orthology.
Class: Metabolism > Amino acid metabolism

Cysteine and methionine are sulfur-containing amino acids. Cysteine is synthesized from serine through different pathways in different organism groups. In bacteria and plants, cysteine is converted from serine (via acetylserine) by transfer of hydrogen sulfide. In animals, methionine-derived homocysteine is used as sulfur source and its condensation product with serine (cystathionine) is converted to cysteine. Cysteine is metabolized to pyruvate in multiple routes. Methionine is an essential amino acid, which animals cannot synthesize. In bacteria and plants, methionine is synthesized from aspartate. S-Adenosylmethionine (SAM), synthesized from methionine and ATP, is a methyl group donor in many important transfer reactions including DNA methylation for regulation of gene expression. SAM may also be used to regenerate methionine in the methionine salvage pathway.

Methionine biosynthesis, aspartate => homoserine => methionine (module M00017, complete in this genome)
1) L-Aspartate => 4-Phospho-L-aspartate. ATP + L-Aspartate <=> ADP + 4-Phospho-L-aspartate (R00480, EC 2.7.2.4). Catalysed by aspartate kinase: HPC72_00500.
2) 4-Phospho-L-aspartate => L-Aspartate 4-semialdehyde. L-Aspartate 4-semialdehyde + Orthophosphate + NADP+ <=> 4-Phospho-L-aspartate + NADPH + H+ (R02291, EC 1.2.1.11). Catalysed by aspartate-semialdehyde dehydrogenase: HPC72_00505.
3) L-Aspartate 4-semialdehyde <=> L-Homoserine. L-Homoserine + NAD+ <=> L-Aspartate 4-semialdehyde + NADH + H+ (R01773, EC 1.1.1.3). Catalysed by homoserine dehydrogenase: HPC72_07890. Alternatively: L-Homoserine + NADP+ <=> L-Aspartate 4-semialdehyde + NADPH + H+ (R01775, EC 1.1.1.3). Catalysed by homoserine dehydrogenase: HPC72_07890.
4) L-Homoserine <=> O-Succinyl-L-homoserine. Succinyl-CoA + L-Homoserine <=> CoA + O-Succinyl-L-homoserine (R01777, EC 2.3.1.46). Catalysed by homoserine O-acetyltransferase/O-succinyltransferase: HPC72_08460.
5) O-Succinyl-L-homoserine => L-Cystathionine. O-Succinyl-L-homoserine + L-Cysteine <=> L-Cystathionine + Succinate (R03260, EC 2.5.1.48). Catalysed by cystathionine gamma-synthase: HPC72_00325.
6) From the product of step 3: L-Homoserine => O-Phospho-L-homoserine. ATP + L-Homoserine <=> ADP + O-Phospho-L-homoserine (R01771, EC 2.7.1.39). Catalysed by homoserine kinase: HPC72_07885.
7) O-Phospho-L-homoserine => L-Cystathionine. Reaction R13363. No gene is listed for this step.
8) L-Cystathionine => L-Homocysteine. L-Cystathionine + H2O <=> L-Homocysteine + Ammonia + Pyruvate (R01286, EC 4.4.1.13). Catalysed by cysteine-S-conjugate beta-lyase: HPC72_06825.
9) L-Homocysteine => L-Methionine. 5-Methyltetrahydropteroyltri-L-glutamate + L-Homocysteine <=> Tetrahydropteroyltri-L-glutamate + L-Methionine (R04405, EC 2.1.1.14). Catalysed by 5-methyltetrahydropteroyltriglutamate--homocysteine methyltransferase: HPC72_04205, metE (HPC72_00990).

Cysteine biosynthesis, serine => cysteine (module M00021, complete in this genome)
1) L-Serine <=> O-Acetyl-L-serine. L-Serine + Acetyl-CoA <=> O-Acetyl-L-serine + CoA (R00586, EC 2.3.1.30). Catalysed by serine O-acetyltransferase: cysE (HPC72_07600).
2) O-Acetyl-L-serine + Hydrogen sulfide => L-Cysteine. O-Acetyl-L-serine + Hydrogen sulfide <=> L-Cysteine + Acetate (R00897, EC 2.5.1.47). Catalysed by cysteine synthase: cysK (HPC72_07595).

Cysteine biosynthesis, methionine => cysteine (module M00609, partly present)
1) L-Methionine => S-Adenosyl-L-methionine. Orthophosphate + Diphosphate + S-Adenosyl-L-methionine <=> ATP + L-Methionine + H2O (R00177, EC 2.5.1.6). Catalysed by S-adenosylmethionine synthetase: HPC72_05365.
2) S-Adenosyl-L-methionine => S-Adenosyl-L-homocysteine. Reaction R10404. No gene is listed for this step.
3) S-Adenosyl-L-homocysteine => S-Ribosyl-L-homocysteine. S-Adenosyl-L-homocysteine + H2O <=> S-Ribosyl-L-homocysteine + Adenine (R00194, EC 3.2.2.9). Catalysed by adenosylhomocysteine nucleosidase: mtnN (HPC72_09700).
4) S-Ribosyl-L-homocysteine => L-Homocysteine. S-Ribosyl-L-homocysteine <=> (S)-4,5-Dihydroxypentane-2,3-dione + L-Homocysteine (R01291, EC 4.4.1.21). Catalysed by S-ribosylhomocysteine lyase: HPC72_09690.
5) L-Homocysteine => L-Cystathionine. Reaction R10305. No gene is listed for this step.
6) L-Cystathionine <=> L-Cysteine. Reaction R01001. No gene is listed for this step.

Further reactions
* 5'-Methylthioadenosine => 5-Methylthio-D-ribose. 5'-Methylthioadenosine + H2O <=> Adenine + 5-Methylthio-D-ribose (R01401, EC 3.2.2.9). Catalysed by adenosylhomocysteine nucleosidase: mtnN.
* 5'-Methylthioadenosine => S-Methyl-5-thio-D-ribose 1-phosphate. 5'-Methylthioadenosine + Orthophosphate <=> Adenine + S-Methyl-5-thio-D-ribose 1-phosphate (R01402, EC 2.4.2.28). Catalysed by purine-nucleoside/S-methyl-5'-thioadenosine phosphorylase / adenosine deaminase: HPC72_04110.
* S-Adenosyl-L-methionine => S-Adenosyl-L-homocysteine. S-Adenosyl-L-methionine + DNA cytosine <=> S-Adenosyl-L-homocysteine + 5-Methylcytosine in DNA (R04858, EC 2.1.1.37). Catalysed by DNA (cytosine-5)-methyltransferase 1: dcm (HPC72_09710).
* Methanethiol => L-Methionine. O-Acetyl-L-homoserine + Methanethiol <=> L-Methionine + Acetate (R00651, EC 2.5.1.49). Catalysed by O-acetylhomoserine (thiol)-lyase: HPC72_08455.
* L-Homocysteine => L-Methionine. S-Methyl-L-methionine + L-Homocysteine <=> 2 L-Methionine (R11063, EC 2.1.1.10). Catalysed by homocysteine S-methyltransferase: mmuM (HPC72_06860).
* L-Homoserine => O-Acetyl-L-homoserine. Acetyl-CoA + L-Homoserine <=> CoA + O-Acetyl-L-homoserine (R01776, EC 2.3.1.31). Catalysed by homoserine O-acetyltransferase/O-succinyltransferase: HPC72_08460.
* O-Acetyl-L-homoserine => L-Homocysteine. O-Acetyl-L-homoserine + Hydrogen sulfide <=> L-Homocysteine + Acetate (R01287, EC 2.5.1.49). Catalysed by O-acetylhomoserine (thiol)-lyase: HPC72_08455.
* O-Acetyl-L-homoserine => L-Homocysteine. O-Acetyl-L-homoserine + Thiosulfate + Thioredoxin + H+ <=> L-Homocysteine + Sulfite + Thioredoxin disulfide + Acetate (R02026). Catalysed by cystathionine gamma-synthase: HPC72_00325; O-acetylhomoserine (thiol)-lyase: HPC72_08455.
* O-Acetyl-L-homoserine => L-Cystathionine. O-Acetyl-L-homoserine + L-Cysteine <=> L-Cystathionine + Acetate (R03217, EC 2.5.1.48). Catalysed by cystathionine gamma-synthase: HPC72_00325.
* O-Succinyl-L-homoserine => 2-Oxobutanoate. O-Succinyl-L-homoserine + H2O <=> 2-Oxobutanoate + Succinate + Ammonia (R00999, EC 2.5.1.48). Catalysed by cystathionine gamma-synthase: HPC72_00325.
* 2-Oxobutanoate <=> (S)-2-Aminobutanoate. (S)-2-Aminobutanoate + 2-Oxoglutarate <=> 2-Oxobutanoate + L-Glutamate (R10991, EC 2.6.1.42). Catalysed by branched-chain amino acid aminotransferase: HPC72_07175.
* O-Succinyl-L-homoserine => L-Homocysteine. O-Succinyl-L-homoserine + Hydrogen sulfide <=> L-Homocysteine + Succinate (R01288, EC 2.5.1.48). Catalysed by cystathionine gamma-synthase: HPC72_00325.
* L-Cysteine <=> Pyruvate. L-Cysteine + H2O <=> Hydrogen sulfide + Pyruvate + Ammonia (R00782, EC 4.4.1.13). Catalysed by cysteine-S-conjugate beta-lyase: HPC72_06825.
* 3-Sulfino-L-alanine => 3-Sulfinylpyruvate. 3-Sulfino-L-alanine + 2-Oxoglutarate <=> 3-Sulfinylpyruvate + L-Glutamate (R02619, EC 2.6.1.1). Catalysed by aspartate aminotransferase: HPC72_08035.
* Mercaptopyruvate => 3-Mercaptolactate. 3-Mercaptolactate + NAD+ <=> Mercaptopyruvate + NADH + H+ (R03104, EC 1.1.1.27). Catalysed by L-lactate dehydrogenase: HPC72_06615.
* L-Cysteine <=> Mercaptopyruvate. L-Cysteine + 2-Oxoglutarate <=> Mercaptopyruvate + Glutamate (R00896, EC 2.6.1.1). Catalysed by aspartate aminotransferase: HPC72_08035.
* L-Cysteate <=> 3-Sulfopyruvate. L-Cysteate + 2-Oxoglutarate <=> 3-Sulfopyruvate + L-Glutamate (R02433, EC 2.6.1.1). Catalysed by aspartate aminotransferase: HPC72_08035.
* L-Cystine => Thiocysteine. L-Cystine + H2O <=> Pyruvate + Ammonia + Thiocysteine (R02408, EC 4.4.1.13). Catalysed by cysteine-S-conjugate beta-lyase: HPC72_06825.
* O-Phospho-L-serine <=> 3-Phosphonooxypyruvate. O-Phospho-L-serine + 2-Oxoglutarate <=> 3-Phosphonooxypyruvate + L-Glutamate (R04173, EC 2.6.1.52). Catalysed by phosphoserine aminotransferase: serC (HPC72_09925).
* 3-Phosphonooxypyruvate <=> 3-Phospho-D-glycerate. 3-Phospho-D-glycerate + NAD+ <=> 3-Phosphonooxypyruvate + NADH + H+ (R01513, EC 1.1.1.95). Catalysed by D-3-phosphoglycerate dehydrogenase / 2-oxoglutarate reductase: HPC72_09920.
* O-Phospho-L-serine => L-Cysteine. O-Phospho-L-serine + Hydrogen sulfide <=> L-Cysteine + Orthophosphate (R07274, EC 2.5.1.47). Catalysed by cysteine synthase: cysK.
* (2R)-3-Sulfolactate <=> 3-Sulfopyruvate. (2R)-3-Sulfolactate + NAD+ <=> 3-Sulfopyruvate + NADH + H+ (R07136, EC 1.1.1.37). Catalysed by malate dehydrogenase: HPC72_03250.

Compounds on the reference map, across all species
S-Adenosyl-L-methionine; S-Adenosyl-L-homocysteine; Pyruvate; L-Alanine; L-Aspartate; Glutathione; Sulfate; L-Serine; L-Methionine; Sulfite; L-Cysteine; 2-Oxobutanoate; L-Homocysteine; 5'-Methylthioadenosine; 3-Phospho-D-glycerate; L-Homoserine; Hydrogen sulfide; Methanethiol; L-Aspartate 4-semialdehyde; L-Cystine; L-Cysteate; 3-Sulfino-L-alanine; D-Cysteine; Mercaptopyruvate; O-Acetyl-L-serine; O-Phospho-L-serine; O-Acetyl-L-homoserine; O-Succinyl-L-homoserine; S-Adenosylmethioninamine; 4-Methylthio-2-oxobutanoic acid; 1-Aminocyclopropane-1-carboxylate; L-Homocystine; Thiocysteine; Dehydroalanine; L-Cystathionine; (S)-2-Aminobutanoate; L-Methionine S-oxide; 4-Phospho-L-aspartate; 5-Methylthio-D-ribose; N-Formylmethionine; 3-Phosphonooxypyruvate; S-Inosyl-L-homocysteine; S-Ribosyl-L-homocysteine; S-Methyl-5-thio-D-ribose 1-phosphate; S-Methyl-5-thio-D-ribulose 1-phosphate; Nicotianamine; Aminoacyl-L-methionine; S-Glutathionyl-L-cysteine; 3-Sulfinylpyruvate; 3-Sulfopyruvate; 3-Mercaptolactate; S-Sulfo-L-cysteine; Ethylene; 3-(Methylthio)propanoate; Sulfur dioxide; 1-Deoxy-D-xylulose 5-phosphate; HSO3-; (S)-3-Sulfolactate; (2R)-3-Sulfolactate; 1,2-Dihydroxy-5-(methylthio)pent-1-en-3-one; 2,3-Diketo-5-methylthiopentyl-1-phosphate; 2-Hydroxy-3-keto-5-methylthiopentenyl-1-phosphate; N-Acyl-L-homoserine lactone; 5'-S-Methyl-5'-thioinosine; gamma-L-Glutamyl-L-2-aminobutyrate; Ophthalmate; S-Methyl-1-thio-D-xylulose 5-phosphate

Modules complete in this genome
* Cysteine biosynthesis, serine => cysteine (M00021)
* Methionine biosynthesis, aspartate => homoserine => methionine (M00017)

Related pathways
* Glycolysis / Gluconeogenesis; Alanine, aspartate and glutamate metabolism; Glycine, serine and threonine metabolism; Valine, leucine and isoleucine biosynthesis; Taurine and hypotaurine metabolism; Glutathione metabolism; Pyruvate metabolism; Propanoate metabolism; Pantothenate and CoA biosynthesis; Terpenoid backbone biosynthesis; Sulfur metabolism
